# RNA biosynthesis > RNA polymerase III-dependent transcription > TFIIIb transcription factor complex > component BRF1

Organism: Fragaria vesca
Source: MapMan bin assignment (PLAZA 5.0)

Genes assigned to this bin (2):
- FvH4_5g32090
- FvH4_4g11810

Identifier: 15.4.3.1
Parent bin: RNA biosynthesis > RNA polymerase III-dependent transcription > TFIIIb transcription factor complex
